Malonyl-CoA biosynthesis in Brucella microti CCM 4915

Class: Lipid metabolism. Proteins placed by automatic annotation (unreviewed entries).

Sub-pathway: malonyl-CoA from acetyl-CoA
Step 1 of 1: biotin carboxylase (EC 6.3.4.14). Genes: accC (BMI_I905, C7LBK8)
  N(6)-biotinyl-L-lysyl-[protein] + hydrogencarbonate + ATP = N(6)-carboxybiotinyl-L-lysyl-[protein] + ADP + phosphate + H(+) [RHEA:13501]
Step 1 of 1: acetyl-CoA carboxytransferase (EC 2.1.3.15). Genes: accA (BMI_I2053, C7LEQ8), accD (BMI_I2129, C7LEY2)
  N(6)-carboxybiotinyl-L-lysyl-[protein] + acetyl-CoA = N(6)-biotinyl-L-lysyl-[protein] + malonyl-CoA [RHEA:54728]
